EMBL GEMs Blastochloris viridis ATCC 19567: Glyoxylate Metabolism
Organism: Blastochloris viridis ATCC 19567
3 reactions and 1 gene.
The model file names no subsystems; reactions are grouped by the subsystem or pathway that their identifiers have in BiGG, VMH, KEGG or MetaCyc, so a group may be only a fragment of its pathway.

- Glyoxylate + H+ + Nicotinamide adenine dinucleotide - reduced → Glycolate + Nicotinamide adenine dinucleotide in the cytosol. Glycolate dehydrogenase (NAD) (EC 1.1.1.79), encoded by WP_055036238.1.
- Glyoxylate + H+ + Nicotinamide adenine dinucleotide phosphate - reduced → Glycolate + Nicotinamide adenine dinucleotide phosphate in the cytosol. Glycolate dehydrogenase (NADP) (EC 1.1.1.79), encoded by WP_055036238.1.
- ATP + Coenzyme A + Oxalate → AMP + Oxalyl-CoA + Diphosphate in the cytosol. OXACOAL (EC 6.2.1.8), no gene assigned.